EMBL GEMs Oceanivirga salmonicida AVG 2115: Sterol Biosynthesis
Organism: Oceanivirga salmonicida AVG 2115
6 reactions and 3 genes.
The model file names no subsystems; reactions are grouped by the subsystem or pathway that their identifiers have in BiGG, VMH, KEGG or MetaCyc, so a group may be only a fragment of its pathway.

1. Mevalonate kinase  atp (MEVK1), EC 2.7.1.36
   ATP + R Mevalonate => ADP + H+ + R 5 Phosphomevalonate  (cytosol)
   Genes: WP_067139307.1

2. Phosphomevalonate kinase (PMEVK), EC 2.7.4.2
   ATP + R 5 Phosphomevalonate => ADP + R 5 Diphosphomevalonate  (cytosol)
   Genes: WP_067139314.1

3. Diphosphomevalonate decarboxylase (DPMVD), EC 4.1.1.33
   ATP + R 5 Diphosphomevalonate => ADP + CO2 + Isopentenyl diphosphate + Phosphate  (cytosol)
   Genes: WP_067139311.1

4. Mevalonate kinase  ctp (MEVK2), EC 2.7.1.36
   CTP + R Mevalonate => CDP + H+ + R 5 Phosphomevalonate  (cytosol)
   Genes: WP_067139307.1

5. Mevalonate kinase  gtp (MEVK3), EC 2.7.1.36
   GTP + R Mevalonate => GDP + H+ + R 5 Phosphomevalonate  (cytosol)
   Genes: WP_067139307.1

6. Mevalonate kinase  utp (MEVK4), EC 2.7.1.36
   UTP + R Mevalonate => H+ + UDP + R 5 Phosphomevalonate  (cytosol)
   Genes: WP_067139307.1